Folate biosynthesis - Acetobacter ascendens
KEGG pathway aasc00790
Organism: Acetobacter ascendens (Prokaryotes > Bacteria > Alphaproteobacteria > Acetobacter)
Derived from the reference map by orthology, which does not show that the pathway is active here.
Class: Metabolism > Metabolism of cofactors and vitamins

PreQ1 biosynthesis, GTP => 7-Aminomethyl-7-deazaguanine (module M00988, complete in this genome):
1. GTP => Formamidopyrimidine nucleoside triphosphate. GTP + H2O <=> Formamidopyrimidine nucleoside triphosphate (R00428, EC 3.5.4.16). Catalysed by GTP cyclohydrolase IA: A4S02_07315.
2. Formamidopyrimidine nucleoside triphosphate => 2,5-Diaminopyrimidine nucleoside triphosphate. Formamidopyrimidine nucleoside triphosphate + H2O <=> 2,5-Diaminopyrimidine nucleoside triphosphate + Formate (R05046, EC 3.5.4.16). Catalysed by GTP cyclohydrolase IA: A4S02_07315.
3. 2,5-Diaminopyrimidine nucleoside triphosphate <=> 2,5-Diamino-6-(5'-triphosphoryl-3',4'-trihydroxy-2'-oxopentyl)-amino-4-oxopyrimidine (R05048, EC 3.5.4.16). Catalysed by GTP cyclohydrolase IA: A4S02_07315.
4. 2,5-Diamino-6-(5'-triphosphoryl-3',4'-trihydroxy-2'-oxopentyl)-amino-4-oxopyrimidine => 7,8-Dihydroneopterin 3'-triphosphate. 7,8-Dihydroneopterin 3'-triphosphate + H2O <=> 2,5-Diamino-6-(5'-triphosphoryl-3',4'-trihydroxy-2'-oxopentyl)-amino-4-oxopyrimidine (R04639, EC 3.5.4.16). Catalysed by GTP cyclohydrolase IA: A4S02_07315.
5. 7,8-Dihydroneopterin 3'-triphosphate => 6-Carboxy-5,6,7,8-tetrahydropterin. 7,8-Dihydroneopterin 3'-triphosphate + H2O <=> 6-Carboxy-5,6,7,8-tetrahydropterin + Acetaldehyde + Triphosphate (R09959, EC 4.1.2.50). Catalysed by 6-pyruvoyltetrahydropterin/6-carboxytetrahydropterin synthase: A4S02_03735.
6. 6-Carboxy-5,6,7,8-tetrahydropterin => 7-Carboxy-7-carbaguanine. 6-Carboxy-5,6,7,8-tetrahydropterin <=> 7-Carboxy-7-carbaguanine + Ammonia (R10002, EC 4.3.99.3). Catalysed by 7-carboxy-7-deazaguanine synthase: A4S02_03745.
7. 7-Carboxy-7-carbaguanine => 7-Cyano-7-carbaguanine. 2 ATP + Ammonia + 7-Carboxy-7-carbaguanine <=> 2 AMP + 2 Diphosphate + 7-Cyano-7-carbaguanine (R09978, EC 6.3.4.20). Catalysed by 7-cyano-7-deazaguanine synthase: A4S02_03740.
8. 7-Cyano-7-carbaguanine => 7-Aminomethyl-7-carbaguanine. 7-Aminomethyl-7-carbaguanine + 2 NADP+ <=> 7-Cyano-7-carbaguanine + 2 NADPH + 2 H+ (R07605, EC 1.7.1.13). Catalysed by 7-cyano-7-deazaguanine reductase: A4S02_12810.

Tetrahydrofolate biosynthesis, GTP => THF (module M00126, partly present):
1. GTP => Formamidopyrimidine nucleoside triphosphate. Reaction R00428 (A4S02_07315), as in step 1 of module M00988.
2. Formamidopyrimidine nucleoside triphosphate => 2,5-Diaminopyrimidine nucleoside triphosphate. Reaction R05046 (A4S02_07315), as in step 2 of module M00988.
3. 2,5-Diaminopyrimidine nucleoside triphosphate => 2,5-Diamino-6-(5'-triphosphoryl-3',4'-trihydroxy-2'-oxopentyl)-amino-4-oxopyrimidine. Reaction R05048 (A4S02_07315), as in step 3 of module M00988.
4. 2,5-Diamino-6-(5'-triphosphoryl-3',4'-trihydroxy-2'-oxopentyl)-amino-4-oxopyrimidine => 7,8-Dihydroneopterin 3'-triphosphate. Reaction R04639 (A4S02_07315), as in step 4 of module M00988.
5. 7,8-Dihydroneopterin 3'-triphosphate => Dihydroneopterin phosphate. Reaction R04638. No gene is listed for this step.
6. Dihydroneopterin phosphate => 7,8-Dihydroneopterin. Reaction R04621. No gene is listed for this step.
7. 7,8-Dihydroneopterin => 6-(Hydroxymethyl)-7,8-dihydropterin. 7,8-Dihydroneopterin <=> Glycolaldehyde + 6-(Hydroxymethyl)-7,8-dihydropterin (R03504, EC 4.1.2.25). Catalysed by 7,8-dihydroneopterin aldolase/epimerase/oxygenase: A4S02_12480.
8. 6-(Hydroxymethyl)-7,8-dihydropterin => 6-Hydroxymethyl-7,8-dihydropterin diphosphate. ATP + 6-(Hydroxymethyl)-7,8-dihydropterin <=> AMP + 6-Hydroxymethyl-7,8-dihydropterin diphosphate (R03503, EC 2.7.6.3). Catalysed by 2-amino-4-hydroxy-6-hydroxymethyldihydropteridine diphosphokinase: A4S02_01230.
9. From the product of step 7: 6-(Hydroxymethyl)-7,8-dihydropterin => Dihydropteroate. 6-(Hydroxymethyl)-7,8-dihydropterin + 4-Aminobenzoate <=> Dihydropteroate + H2O (R03066, EC 2.5.1.15). Catalysed by dihydropteroate synthase: A4S02_11885.
10. From the product of step 8: 6-Hydroxymethyl-7,8-dihydropterin diphosphate => Dihydropteroate. 6-Hydroxymethyl-7,8-dihydropterin diphosphate + 4-Aminobenzoate <=> Diphosphate + Dihydropteroate (R03067, EC 2.5.1.15). Catalysed by dihydropteroate synthase: A4S02_11885.
11. Dihydropteroate => Dihydrofolate. ATP + Dihydropteroate + L-Glutamate <=> ADP + Orthophosphate + Dihydrofolate (R02237, EC 6.3.2.12, 6.3.2.17). Catalysed by dihydrofolate synthase / folylpolyglutamate synthase: A4S02_11845.
12. Dihydrofolate <=> Tetrahydrofolate. Reaction R00936 or R00939. No gene is listed for this step.

Further reactions:
GTP => 2,5-Diamino-6-(5-phospho-D-ribosylamino)pyrimidin-4(3H)-one. GTP + 4 H2O <=> Formate + 2,5-Diamino-6-(5-phospho-D-ribosylamino)pyrimidin-4(3H)-one + 2 Orthophosphate (R00425, EC 3.5.4.25). Catalysed by 3,4-dihydroxy 2-butanone 4-phosphate synthase / GTP cyclohydrolase II: A4S02_07390.
7,8-Dihydroneopterin 3'-triphosphate => 6-Pyruvoyltetrahydropterin. 7,8-Dihydroneopterin 3'-triphosphate <=> 6-Pyruvoyltetrahydropterin + Triphosphate (R04286, EC 4.2.3.12). Catalysed by 6-pyruvoyltetrahydropterin/6-carboxytetrahydropterin synthase: A4S02_03735.
GTP => (8S)-3',8-Cyclo-7,8-dihydroguanosine 5'-triphosphate. GTP + S-Adenosyl-L-methionine + Reduced acceptor <=> (8S)-3',8-Cyclo-7,8-dihydroguanosine 5'-triphosphate + 5'-Deoxyadenosine + L-Methionine + Acceptor (R09394, EC 4.1.99.22). Catalysed by GTP 3',8-cyclase: A4S02_03550.
(8S)-3',8-Cyclo-7,8-dihydroguanosine 5'-triphosphate => Precursor Z. (8S)-3',8-Cyclo-7,8-dihydroguanosine 5'-triphosphate + H2O <=> Precursor Z + Diphosphate (R11372, EC 4.6.1.17). Catalysed by cyclic pyranopterin monophosphate synthase: A4S02_04065.
7,8-Dihydroneopterin => 7,8-Dihydroxanthopterin. 7,8-Dihydroneopterin + Oxygen <=> 7,8-Dihydroxanthopterin + Formate + Glycolaldehyde (R11037, EC 1.13.11.81). Catalysed by 7,8-dihydroneopterin aldolase/epimerase/oxygenase: A4S02_12480.
7,8-Dihydroneopterin <=> 7,8-Dihydromonapterin (R11073, EC 5.1.99.8). Catalysed by 7,8-dihydroneopterin aldolase/epimerase/oxygenase: A4S02_12480.
Tetrahydrofolate <=> THF-L-glutamate. ATP + Tetrahydrofolate + L-Glutamate <=> ADP + Orthophosphate + THF-L-glutamate (R00942, EC 6.3.2.17). Catalysed by dihydrofolate synthase / folylpolyglutamate synthase: A4S02_11845.
Chorismate => 4-Amino-4-deoxychorismate. Chorismate + L-Glutamine <=> 4-Amino-4-deoxychorismate + L-Glutamate (R01716, EC 2.6.1.85). Catalysed by para-aminobenzoate synthetase component I: A4S02_07895.
THF-polyglutamate <=> THF-polyglutamate. ATP + THF-polyglutamate(n) + L-Glutamate <=> ADP + Orthophosphate + THF-polyglutamate(n+1) (R04241, EC 6.3.2.17). Catalysed by dihydrofolate synthase / folylpolyglutamate synthase: A4S02_11845.

Modules complete in this genome:
Molybdenum cofactor biosynthesis, GTP => molybdenum cofactor (M00880)
PreQ1 biosynthesis, GTP => 7-Aminomethyl-7-deazaguanine (M00988)
